Organism: Lebetimonas natsushimae. Proteins placed by automatic annotation (unreviewed entries).

Sub-pathway: 7,8-dihydroneopterin triphosphate from GTP
Step 1 of 1: GTP cyclohydrolase I (EC 3.5.4.16). Genes: LNAT_P1137 (A0A292YFQ7)
  GTP + H2O = 7,8-dihydroneopterin 3'-triphosphate + formate + H(+) [RHEA:17473]

Pathway: 7,8-dihydroneopterin triphosphate biosynthesis (cofactor biosynthesis) in Lebetimonas natsushimae.
